Carnitine metabolism in Fuscovulum blasticum DSM 2131

Class: Amine and polyamine metabolism. Proteins placed by automatic annotation (unreviewed entries).

Member: carnitine 3-dehydrogenase (EC 1.1.1.108). Genes: C5F44_04780 (A0A2T4JCQ2)
  carnitine + NAD(+) = 3-dehydrocarnitine + NADH + H(+) [RHEA:19265]
